# Cxcl5
Organism: Mus musculus (translated from human by orthology)
Evidence: text mining, prediction, high-throughput screens or automatic expansion of pathway diagrams; not curated as such by hand
Identifier: P50228
Protein name: C-X-C motif chemokine 5

Text-mined or predicted regulation:
Tp53 (Cellular tumor antigen p53) induces transcription of Cxcl5 [ExTRI; PMID 22114072]
Transcription factors without a cited paper, each regulates transcription of Cxcl5: Cebpa, Ctcf, Stat1, Tal1 [PAZAR, DoRothEA confidence D]; Ep300 [ENCODE-distal]